Fatty acid beta-oxidation in Leekyejoonella antrihumi

Class: Lipid metabolism. Proteins placed by automatic annotation (unreviewed entries).

Member: 3-hydroxyacyl-CoA dehydrogenase (EC 1.1.1.35). Genes: FGL98_20560 (A0A563DUN3), FGL98_02200 (A0A563E8I1)
  a (3S)-3-hydroxyacyl-CoA + NAD(+) = a 3-oxoacyl-CoA + NADH + H(+) [RHEA:22432]
